# Fatty acid biosynthesis - Herbaspirillum hiltneri
KEGG pathway hht00061
Organism: Herbaspirillum hiltneri (Prokaryotes > Bacteria > Betaproteobacteria > Herbaspirillum)
Genes are placed on KEGG's reference pathway by orthology. The organism may not use every step.
Class: Metabolism > Lipid metabolism

Fatty acid biosynthesis, elongation (module M00083, complete in this genome)
1) Acetyl-[acyl-carrier protein] + Malonyl-[acyl-carrier protein] => Acetoacetyl-[acp]. Acetyl-[acyl-carrier protein] + Malonyl-[acyl-carrier protein] <=> Acetoacetyl-[acp] + CO2 + Acyl-carrier protein (R04355, EC 2.3.1.179, 2.3.1.41). Catalysed by 3-oxoacyl-[acyl-carrier-protein] synthase I: F506_17435; 3-oxoacyl-[acyl-carrier-protein] synthase II: F506_09350, F506_17450.
2) Acetoacetyl-[acp] <=> (3R)-3-Hydroxybutanoyl-[acyl-carrier protein]. (3R)-3-Hydroxybutanoyl-[acyl-carrier protein] + NADP+ <=> Acetoacetyl-[acp] + NADPH + H+ (R04533, EC 1.1.1.100). Catalysed by 3-oxoacyl-[acyl-carrier protein] reductase: F506_01525, F506_01920, F506_02660, F506_03950, F506_08490, fabG (F506_09340), fabG (F506_12330), F506_16035, fabG (F506_17445), F506_22195.
3) (3R)-3-Hydroxybutanoyl-[acyl-carrier protein] <=> But-2-enoyl-[acyl-carrier protein]. (3R)-3-Hydroxybutanoyl-[acyl-carrier protein] <=> But-2-enoyl-[acyl-carrier protein] + H2O (R04428, EC 4.2.1.59). Catalysed by 3-hydroxyacyl-[acyl-carrier-protein] dehydratase: fabZ (F506_11725).
4) But-2-enoyl-[acyl-carrier protein] <=> Butyryl-[acp]. Butyryl-[acp] + NAD+ <=> But-2-enoyl-[acyl-carrier protein] + NADH + H+ (R04429, EC 1.3.1.9). Catalysed by enoyl-[acyl-carrier protein] reductase I: F506_18465. Alternatively: Butyryl-[acp] + NADP+ <=> But-2-enoyl-[acyl-carrier protein] + NADPH + H+ (R04430, EC 1.3.1.10). Catalysed by enoyl-[acyl-carrier protein] reductase I: F506_18465.
5) Butyryl-[acp] + Malonyl-[acyl-carrier protein] => 3-Oxohexanoyl-[acp]. Butyryl-[acp] + Malonyl-[acyl-carrier protein] <=> 3-Oxohexanoyl-[acp] + CO2 + Acyl-carrier protein (R04952, EC 2.3.1.179, 2.3.1.41). Catalysed by 3-oxoacyl-[acyl-carrier-protein] synthase I: F506_17435; 3-oxoacyl-[acyl-carrier-protein] synthase II: F506_09350, F506_17450.
6) 3-Oxohexanoyl-[acp] <=> (3R)-3-Hydroxyhexanoyl-[acyl-carrier protein]. (3R)-3-Hydroxyhexanoyl-[acyl-carrier protein] + NADP+ <=> 3-Oxohexanoyl-[acp] + NADPH + H+ (R04953, EC 1.1.1.100). Catalysed by 3-oxoacyl-[acyl-carrier protein] reductase: F506_01525, F506_01920, F506_02660, F506_03950, F506_08490, fabG, F506_16035, F506_22195.
7) (3R)-3-Hydroxyhexanoyl-[acyl-carrier protein] <=> trans-Hex-2-enoyl-[acp]. (3R)-3-Hydroxyhexanoyl-[acyl-carrier protein] <=> trans-Hex-2-enoyl-[acp] + H2O (R04954, EC 4.2.1.59). Catalysed by 3-hydroxyacyl-[acyl-carrier-protein] dehydratase: fabZ.
8) trans-Hex-2-enoyl-[acp] <=> Hexanoyl-[acp]. Hexanoyl-[acp] + NAD+ <=> trans-Hex-2-enoyl-[acp] + NADH + H+ (R04955, EC 1.3.1.9). Catalysed by enoyl-[acyl-carrier protein] reductase I: F506_18465. Alternatively: Hexanoyl-[acp] + NADP+ <=> trans-Hex-2-enoyl-[acp] + NADPH + H+ (R04956, EC 1.3.1.10). Catalysed by enoyl-[acyl-carrier protein] reductase I: F506_18465.
9) Hexanoyl-[acp] + Malonyl-[acyl-carrier protein] => 3-Oxooctanoyl-[acp]. Hexanoyl-[acp] + Malonyl-[acyl-carrier protein] <=> 3-Oxooctanoyl-[acp] + CO2 + Acyl-carrier protein (R04957, EC 2.3.1.179, 2.3.1.41). Catalysed by 3-oxoacyl-[acyl-carrier-protein] synthase I: F506_17435; 3-oxoacyl-[acyl-carrier-protein] synthase II: F506_09350, F506_17450.
10) 3-Oxooctanoyl-[acp] <=> (3R)-3-Hydroxyoctanoyl-[acyl-carrier protein]. (3R)-3-Hydroxyoctanoyl-[acyl-carrier protein] + NADP+ <=> 3-Oxooctanoyl-[acp] + NADPH + H+ (R04536, EC 1.1.1.100). Catalysed by 3-oxoacyl-[acyl-carrier protein] reductase: F506_01525, F506_01920, F506_02660, F506_03950, F506_08490, fabG, F506_16035, F506_22195.
11) (3R)-3-Hydroxyoctanoyl-[acyl-carrier protein] <=> trans-Oct-2-enoyl-[acp]. (3R)-3-Hydroxyoctanoyl-[acyl-carrier protein] <=> trans-Oct-2-enoyl-[acp] + H2O (R04537, EC 4.2.1.59). Catalysed by 3-hydroxyacyl-[acyl-carrier-protein] dehydratase: fabZ.
12) trans-Oct-2-enoyl-[acp] <=> Octanoyl-[acp]. Octanoyl-[acp] + NAD+ <=> trans-Oct-2-enoyl-[acp] + NADH + H+ (R04958, EC 1.3.1.9). Catalysed by enoyl-[acyl-carrier protein] reductase I: F506_18465. Alternatively: Octanoyl-[acp] + NADP+ <=> trans-Oct-2-enoyl-[acp] + NADPH + H+ (R04959, EC 1.3.1.10). Catalysed by enoyl-[acyl-carrier protein] reductase I: F506_18465.
13) Octanoyl-[acp] + Malonyl-[acyl-carrier protein] => 3-Oxodecanoyl-[acp]. Octanoyl-[acp] + Malonyl-[acyl-carrier protein] <=> 3-Oxodecanoyl-[acp] + CO2 + Acyl-carrier protein (R04960, EC 2.3.1.179, 2.3.1.41). Catalysed by 3-oxoacyl-[acyl-carrier-protein] synthase I: F506_17435; 3-oxoacyl-[acyl-carrier-protein] synthase II: F506_09350, F506_17450.
14) 3-Oxodecanoyl-[acp] <=> (3R)-3-Hydroxydecanoyl-[acyl-carrier protein]. (3R)-3-Hydroxydecanoyl-[acyl-carrier protein] + NADP+ <=> 3-Oxodecanoyl-[acp] + NADPH (R04534, EC 1.1.1.100). Catalysed by 3-oxoacyl-[acyl-carrier protein] reductase: F506_01525, F506_01920, F506_02660, F506_03950, F506_08490, fabG, F506_16035, F506_22195.
15) (3R)-3-Hydroxydecanoyl-[acyl-carrier protein] <=> trans-Dec-2-enoyl-[acp]. (3R)-3-Hydroxydecanoyl-[acyl-carrier protein] <=> trans-Dec-2-enoyl-[acp] + H2O (R04535, EC 4.2.1.59). Catalysed by 3-hydroxyacyl-[acyl-carrier-protein] dehydratase: fabZ.
16) trans-Dec-2-enoyl-[acp] <=> Decanoyl-[acp]. Decanoyl-[acp] + NAD+ <=> trans-Dec-2-enoyl-[acp] + NADH + H+ (R04961, EC 1.3.1.9). Catalysed by enoyl-[acyl-carrier protein] reductase I: F506_18465. Alternatively: Decanoyl-[acp] + NADP+ <=> trans-Dec-2-enoyl-[acp] + NADPH + H+ (R04962, EC 1.3.1.10). Catalysed by enoyl-[acyl-carrier protein] reductase I: F506_18465.
17) Decanoyl-[acp] + Malonyl-[acyl-carrier protein] => 3-Oxododecanoyl-[acp]. Decanoyl-[acp] + Malonyl-[acyl-carrier protein] <=> 3-Oxododecanoyl-[acp] + CO2 + Acyl-carrier protein (R04963, EC 2.3.1.179, 2.3.1.41). Catalysed by 3-oxoacyl-[acyl-carrier-protein] synthase I: F506_17435; 3-oxoacyl-[acyl-carrier-protein] synthase II: F506_09350, F506_17450.
18) 3-Oxododecanoyl-[acp] <=> (3R)-3-Hydroxydodecanoyl-[acyl-carrier protein]. (3R)-3-Hydroxydodecanoyl-[acyl-carrier protein] + NADP+ <=> 3-Oxododecanoyl-[acp] + NADPH + H+ (R04964, EC 1.1.1.100). Catalysed by 3-oxoacyl-[acyl-carrier protein] reductase: F506_01525, F506_01920, F506_02660, F506_03950, F506_08490, fabG, F506_16035, F506_22195.
19) (3R)-3-Hydroxydodecanoyl-[acyl-carrier protein] <=> trans-Dodec-2-enoyl-[acp]. (3R)-3-Hydroxydodecanoyl-[acyl-carrier protein] <=> trans-Dodec-2-enoyl-[acp] + H2O (R04965, EC 4.2.1.59). Catalysed by 3-hydroxyacyl-[acyl-carrier-protein] dehydratase: fabZ.
20) trans-Dodec-2-enoyl-[acp] <=> Dodecanoyl-[acyl-carrier protein]. Dodecanoyl-[acyl-carrier protein] + NAD+ <=> trans-Dodec-2-enoyl-[acp] + NADH + H+ (R04724, EC 1.3.1.9). Catalysed by enoyl-[acyl-carrier protein] reductase I: F506_18465. Alternatively: Dodecanoyl-[acyl-carrier protein] + NADP+ <=> trans-Dodec-2-enoyl-[acp] + NADPH + H+ (R04725, EC 1.3.1.10). Catalysed by enoyl-[acyl-carrier protein] reductase I: F506_18465.
21) Dodecanoyl-[acyl-carrier protein] + Malonyl-[acyl-carrier protein] => 3-Oxotetradecanoyl-[acp]. Dodecanoyl-[acyl-carrier protein] + Malonyl-[acyl-carrier protein] <=> 3-Oxotetradecanoyl-[acp] + CO2 + Acyl-carrier protein (R04726, EC 2.3.1.179, 2.3.1.41). Catalysed by 3-oxoacyl-[acyl-carrier-protein] synthase I: F506_17435; 3-oxoacyl-[acyl-carrier-protein] synthase II: F506_09350, F506_17450.
22) 3-Oxotetradecanoyl-[acp] <=> (3R)-3-Hydroxytetradecanoyl-[acyl-carrier protein]. (3R)-3-Hydroxytetradecanoyl-[acyl-carrier protein] + NADP+ <=> 3-Oxotetradecanoyl-[acp] + NADPH + H+ (R04566, EC 1.1.1.100). Catalysed by 3-oxoacyl-[acyl-carrier protein] reductase: F506_01525, F506_01920, F506_02660, F506_03950, F506_08490, fabG, F506_16035, F506_22195.
23) (3R)-3-Hydroxytetradecanoyl-[acyl-carrier protein] <=> trans-Tetradec-2-enoyl-[acp]. (3R)-3-Hydroxytetradecanoyl-[acyl-carrier protein] <=> trans-Tetradec-2-enoyl-[acp] + H2O (R04568, EC 4.2.1.59). Catalysed by 3-hydroxyacyl-[acyl-carrier-protein] dehydratase: fabZ.
24) trans-Tetradec-2-enoyl-[acp] <=> Tetradecanoyl-[acp]. Tetradecanoyl-[acp] + NAD+ <=> trans-Tetradec-2-enoyl-[acp] + NADH + H+ (R04966, EC 1.3.1.9). Catalysed by enoyl-[acyl-carrier protein] reductase I: F506_18465. Alternatively: Tetradecanoyl-[acp] + NADP+ <=> trans-Tetradec-2-enoyl-[acp] + NADPH + H+ (R04967, EC 1.3.1.10). Catalysed by enoyl-[acyl-carrier protein] reductase I: F506_18465.
25) Tetradecanoyl-[acp] + Malonyl-[acyl-carrier protein] => 3-Oxohexadecanoyl-[acp]. Tetradecanoyl-[acp] + Malonyl-[acyl-carrier protein] <=> 3-Oxohexadecanoyl-[acp] + CO2 + Acyl-carrier protein (R04968, EC 2.3.1.179, 2.3.1.41). Catalysed by 3-oxoacyl-[acyl-carrier-protein] synthase I: F506_17435; 3-oxoacyl-[acyl-carrier-protein] synthase II: F506_09350, F506_17450.
26) 3-Oxohexadecanoyl-[acp] <=> (3R)-3-Hydroxypalmitoyl-[acyl-carrier protein]. (3R)-3-Hydroxypalmitoyl-[acyl-carrier protein] + NADP+ <=> 3-Oxohexadecanoyl-[acp] + NADPH + H+ (R04543, EC 1.1.1.100). Catalysed by 3-oxoacyl-[acyl-carrier protein] reductase: F506_01525, F506_01920, F506_02660, F506_03950, F506_08490, fabG, F506_16035, F506_22195.
27) (3R)-3-Hydroxypalmitoyl-[acyl-carrier protein] <=> trans-Hexadec-2-enoyl-[acp]. (3R)-3-Hydroxypalmitoyl-[acyl-carrier protein] <=> trans-Hexadec-2-enoyl-[acp] + H2O (R04544, EC 4.2.1.59). Catalysed by 3-hydroxyacyl-[acyl-carrier-protein] dehydratase: fabZ.
28) trans-Hexadec-2-enoyl-[acp] <=> Hexadecanoyl-[acp]. Hexadecanoyl-[acp] + NAD+ <=> trans-Hexadec-2-enoyl-[acp] + NADH + H+ (R04969, EC 1.3.1.9). Catalysed by enoyl-[acyl-carrier protein] reductase I: F506_18465. Alternatively: Hexadecanoyl-[acp] + NADP+ <=> trans-Hexadec-2-enoyl-[acp] + NADPH + H+ (R04970, EC 1.3.1.10). Catalysed by enoyl-[acyl-carrier protein] reductase I: F506_18465.

Fatty acid biosynthesis, initiation (module M00082, complete in this genome)
1) Acetyl-CoA <=> Malonyl-CoA. ATP + Acetyl-CoA + HCO3- <=> ADP + Orthophosphate + Malonyl-CoA (R00742, EC 6.4.1.2). Catalysed by acetyl-CoA carboxylase, biotin carboxylase subunit: F506_00785; acetyl-CoA carboxylase carboxyl transferase subunit alpha: F506_11070; acetyl-CoA carboxylase carboxyl transferase subunit beta: F506_08670; acetyl-CoA carboxylase biotin carboxyl carrier protein: F506_00790.
2) Malonyl-CoA => Malonyl-[acyl-carrier protein]. Malonyl-CoA + Acyl-carrier protein <=> CoA + Malonyl-[acyl-carrier protein] (R01626, EC 2.3.1.39). Catalysed by [acyl-carrier-protein] S-malonyltransferase: F506_09335, F506_15755.
3) From the substrate of step 1: Acetyl-CoA => Acetyl-[acyl-carrier protein]. Reaction R01624. No gene is listed for this step.
4) Acetyl-[acyl-carrier protein] + Malonyl-[acyl-carrier protein] => Acetoacetyl-[acp]. Reaction R04355 (F506_17435, F506_09350, F506_17450), as in step 1 of module M00083.
* Alternative to steps 3-4: Acetyl-CoA + Malonyl-[acyl-carrier protein] => Acetoacetyl-[acp]. Acetyl-CoA + Malonyl-[acyl-carrier protein] <=> Acetoacetyl-[acp] + CoA + CO2 (R10707, EC 2.3.1.180). Catalysed by 3-oxoacyl-[acyl-carrier-protein] synthase III: F506_09330.

Further reactions
* Hexadecanoic acid => Palmitoyl-CoA. ATP + Hexadecanoic acid + CoA <=> AMP + Palmitoyl-CoA + Diphosphate (R01280, EC 6.2.1.3). Catalysed by long-chain-fatty-acid---CoA ligase: F506_02120, F506_12175.
* Acyl-[acyl-carrier protein] + Malonyl-[acyl-carrier protein] => 3-Oxoacyl-[acyl-carrier protein]. Acyl-[acyl-carrier protein] + Malonyl-[acyl-carrier protein] <=> 3-Oxoacyl-[acyl-carrier protein] + CO2 + Acyl-carrier protein (R02768, EC 2.3.1.179, 2.3.1.41). Catalysed by 3-oxoacyl-[acyl-carrier-protein] synthase I: F506_17435; 3-oxoacyl-[acyl-carrier-protein] synthase II: F506_09350, F506_17450.
* 3-Oxoacyl-[acyl-carrier protein] <=> (3R)-3-Hydroxyacyl-[acyl-carrier protein]. (3R)-3-Hydroxyacyl-[acyl-carrier protein] + NADP+ <=> 3-Oxoacyl-[acyl-carrier protein] + NADPH + H+ (R02767, EC 1.1.1.100). Catalysed by 3-oxoacyl-[acyl-carrier protein] reductase: F506_01525, F506_01920, F506_02660, F506_03950, F506_08490, fabG, F506_16035, F506_22195.
* (3R)-3-Hydroxyacyl-[acyl-carrier protein] <=> trans-2,3-Dehydroacyl-[acyl-carrier protein]. (3R)-3-Hydroxyacyl-[acyl-carrier protein] <=> trans-2,3-Dehydroacyl-[acyl-carrier protein] + H2O (R10208, EC 4.2.1.59). Catalysed by 3-hydroxyacyl-[acyl-carrier-protein] dehydratase: fabZ.
* trans-2,3-Dehydroacyl-[acyl-carrier protein] <=> Acyl-[acyl-carrier protein]. Acyl-[acyl-carrier protein] + NAD+ <=> trans-2,3-Dehydroacyl-[acyl-carrier protein] + NADH + H+ (R01403, EC 1.3.1.9). Catalysed by enoyl-[acyl-carrier protein] reductase I: F506_18465.
* trans-2,3-Dehydroacyl-[acyl-carrier protein] <=> Acyl-[acyl-carrier protein]. Acyl-[acyl-carrier protein] + NADP+ <=> trans-2,3-Dehydroacyl-[acyl-carrier protein] + NADPH + H+ (R01404, EC 1.3.1.10). Catalysed by enoyl-[acyl-carrier protein] reductase I: F506_18465.
* Hexadecanoyl-[acp] + Malonyl-[acyl-carrier protein] => 3-Oxostearoyl-[acp]. Hexadecanoyl-[acp] + Malonyl-[acyl-carrier protein] <=> 3-Oxostearoyl-[acp] + Acyl-carrier protein + CO2 (R07762, EC 2.3.1.179, 2.3.1.41). Catalysed by 3-oxoacyl-[acyl-carrier-protein] synthase I: F506_17435; 3-oxoacyl-[acyl-carrier-protein] synthase II: F506_09350, F506_17450.
* 3-Oxostearoyl-[acp] <=> (3R)-3-Hydroxyoctadecanoyl-[acyl-carrier protein]. 3-Oxostearoyl-[acp] + NADPH + H+ <=> (3R)-3-Hydroxyoctadecanoyl-[acyl-carrier protein] + NADP+ (R07763, EC 1.1.1.100). Catalysed by 3-oxoacyl-[acyl-carrier protein] reductase: F506_01525, F506_01920, F506_02660, F506_03950, F506_08490, fabG, F506_16035, F506_22195.
* (3R)-3-Hydroxyoctadecanoyl-[acyl-carrier protein] <=> (2E)-Octadecenoyl-[acp]. (3R)-3-Hydroxyoctadecanoyl-[acyl-carrier protein] <=> (2E)-Octadecenoyl-[acp] + H2O (R07764, EC 2.3.1.-, 4.2.1.-). Catalysed by 3-hydroxyacyl-[acyl-carrier-protein] dehydratase: fabZ.
* (2E)-Octadecenoyl-[acp] <=> Octadecanoyl-[acyl-carrier protein]. (2E)-Octadecenoyl-[acp] + NADH + H+ <=> Octadecanoyl-[acyl-carrier protein] + NAD+ (R07765, EC 1.3.1.9). Catalysed by enoyl-[acyl-carrier protein] reductase I: F506_18465.
* Long-chain fatty acid => Long-chain acyl-CoA. ATP + Long-chain fatty acid + CoA <=> AMP + Diphosphate + Long-chain acyl-CoA (R00390, EC 6.2.1.3). Catalysed by long-chain-fatty-acid---CoA ligase: F506_02120, F506_12175.

Other genes on the map
* F506_09345: acyl carrier protein [K02078]
* F506_17375: acyl carrier protein [K02078]
* F506_17380: acyl carrier protein [K02078]

Modules complete in this genome
* beta-Oxidation, acyl-CoA synthesis (M00086)
* Fatty acid biosynthesis, initiation (M00082)
* Fatty acid biosynthesis, elongation (M00083)
